One subsystem of Path2Models BMID000000142631, a genome-scale metabolic model of Candidatus Kinetoplastibacterium blastocrithidii (ex Strigomonas culicis): 1 reaction and 1 gene.
The model assigns no subsystems; reactions are grouped by the KEGG pathway of their KEGG reaction, so a group may be only a fragment of its pathway. Arrows are two-way because the pipeline did not curate directions.

reaction | equation | compartment | EC | gene rule | PMID
D-Ribulose-5-phosphate 3-epimerase | D-xylulose 5-phosphate(2-) ⇌ D-ribulose 5-phosphate(2-) | intracellular | 5.1.3.1 | CKBE_00209 | -

Subsystem: Pentose and glucuronate interconversions